Pathway: Circadian rhythm - plant - Populus euphratica (Euphrates poplar)
KEGG pathway peu04712
Organism: Populus euphratica (Euphrates poplar) (Eukaryotes > Plants > Eudicots > Willow family)
Genes are placed on KEGG's reference pathway by orthology. The organism may not use every step.
Class: Organismal Systems > Environmental adaptation

Interactions and regulation (reference wiring, genes placed by orthology)
  Key: -> activation, -| inhibition, => induced expression, =| repressed expression, --- binding, -+- dissociation, ..> indirect effect, -/- lost interaction, ... state change.
  the complex of 105115316 [PHYB]/105122499 [PHYB] + 105135723 [PIF3] group (105135723 [PIF3], 105136420 [PIF3], 105125228 [PIF3], 105120049 [PIF3]) => 105136014 [LHY]/105126240 [LHY]
  105136014 [LHY]/105126240 [LHY] =| TOC1; 105107335 [TCP21]/105123927 [TCP21]/105109304 [TCP21]
  TOC1 -| 105107335 [TCP21]/105123927 [TCP21]/105109304 [TCP21]
  TOC1 =| 105138505 [GI]/105139512 [GI]
  105135723 [PIF3] group --- 105115316 [PHYB]/105122499 [PHYB]
  ELF3/105116188 [ELF3] -| 105115316 [PHYB]/105122499 [PHYB]
  105115316 [PHYB]/105122499 [PHYB] ... 105115316 [PHYB]/105122499 [PHYB]
  105127442 [PRR7]/105113075 [PRR7]/105119619 [PRR7] =| 105136014 [LHY]/105126240 [LHY]
  PRR5 group (PRR5, 105135918 [PRR5], 105111635 [PRR5], 105126246 [PRR5]) =| 105136014 [LHY]/105126240 [LHY]
  PHYA ... PHYA
  105135723 [PIF3] group --- PHYA
  CRY1/CRY2/105111202 [CRY1] -| the complex of COP1 group (COP1, 105108194 [RFWD2], 105129649 [RFWD2], 105141480 [RFWD2], 105142661 [RFWD2]) + ELF3/105116188 [ELF3]; the complex of COP1 group + SPA2 group (SPA2, 105134849 [SPA1_2], 105124292 [SPA1_2], 105111094 [SPA3_4])
  the complex of COP1 group + SPA2 group -| HYH/105136175 [HY5]/105127059 [HY5] (ubiquitination)
  the complex of COP1 group + ELF3/105116188 [ELF3] -| 105138505 [GI]/105139512 [GI] (ubiquitination)
  105138505 [GI]/105139512 [GI] -> the complex of 105125450 [FKF1]/105123750 [FKF1] + 105138505 [GI]/105139512 [GI]; the complex of ZTL/105114549 [ZTL] + 105138505 [GI]/105139512 [GI]
  105138505 [GI]/105139512 [GI] => 105123308 [CO]/105136232 [CO]/105131489 [CO]
  the complex of ZTL/105114549 [ZTL] + 105138505 [GI]/105139512 [GI] -| TOC1 (ubiquitination)
  105123308 [CO]/105136232 [CO]/105131489 [CO] => 105113887 [FT]
  105123521 [PAP1] => 105112214 [CHS] group (105112214 [CHS], 105129633 [CHS], 105108716 [CHS], 105122966 [CHS], 105122969 [CHS], 105132582 [CHS], 105132584 [CHS], 105132585 [CHS], 105108112 [CHS])

Genes
  105115316: phytochrome B isoform X1 [K12121]
  105122499: phytochrome B isoform X1 [K12121]
  PHYA (105125235): phytochrome A [K12120]
  105135723: transcription factor PIF3-like isoform X1 [K12126]
  105136420: transcription factor PIF3-like [K12126]
  105125228: transcription factor PIF3-like [K12126]
  105120049: transcription factor PIF3-like isoform X1 [K12126]
  ELF3 (105122241): protein EARLY FLOWERING 3 [K12125]
  105116188: protein EARLY FLOWERING 3-like isoform X1 [K12125]
  105127442: two-component response regulator-like PRR37 isoform X1 [K12129]
  105113075: two-component response regulator-like PRR37 [K12129]
  105119619: two-component response regulator-like PRR73 isoform X1 [K12129]
  105135918: two-component response regulator-like APRR5 isoform X1 [K12130]
  PRR5 (105110083): two-component response regulator-like APRR5 [K12130]
  105111635: two-component response regulator-like APRR5 isoform X1 [K12130]
  105126246: two-component response regulator-like APRR9 isoform X1 [K12130]
  105136014: protein LHY-like isoform X1 [K12133]
  105126240: protein LHY-like [K12133]
  105117730: casein kinase II subunit alpha-like [K03097; EC 2.7.11.1]
  105112707: casein kinase II subunit alpha-like isoform X1 [K03097; EC 2.7.11.1]
  105112708: casein kinase II subunit alpha-like [K03097; EC 2.7.11.1]
  105116513: casein kinase II subunit alpha-like [K03097; EC 2.7.11.1]
  105116514: casein kinase II subunit alpha-2 [K03097; EC 2.7.11.1]
  105130954: casein kinase II subunit beta'-like isoform X1 [K03115]
  CKB4 (105131386): putative casein kinase II subunit beta-4 [K03115]
  105121642: casein kinase II subunit beta-like isoform X1 [K03115]
  105120746: putative casein kinase II subunit beta-4 [K03115]
  105107335: transcription factor TCP22-like [K16221]
  105123927: transcription factor TCP7-like [K16221]
  105109304: transcription factor TCP21-like [K16221]
  TOC1 (105141612): two-component response regulator-like APRR1 [K12127]
  ZTL (105139266): adagio protein 1 [K12115]
  105114549: adagio protein 1-like [K12115]
  105138505: protein GIGANTEA-like [K12124]
  105139512: protein GIGANTEA-like [K12124]
  105123521: transcription factor MYB113-like [K16166]
  105112214: chalcone synthase [K00660; EC 2.3.1.74]
  105129633: chalcone synthase-like [K00660; EC 2.3.1.74]
  105108716: chalcone synthase-like [K00660; EC 2.3.1.74]
  105122966: chalcone synthase 1-like isoform X1 [K00660; EC 2.3.1.74]
  105122969: chalcone synthase 1 [K00660; EC 2.3.1.74]
  105132582: chalcone synthase 1-like [K00660; EC 2.3.1.74]
  105132584: chalcone synthase 1-like [K00660; EC 2.3.1.74]
  105132585: chalcone synthase 1-like [K00660; EC 2.3.1.74]
  105108112: chalcone synthase-like [K00660; EC 2.3.1.74]
  105111202: cryptochrome-1-like isoform X1 [K12118]
  CRY1 (105119962): cryptochrome-1 isoform X1 [K12118]
  CRY2 (105129925): cryptochrome-1 isoform X1 [K12119]
  105108194: E3 ubiquitin-protein ligase COP1-like [K10143; EC 2.3.2.27]
  105129649: WD repeat-containing protein RUP2 [K10143; EC 2.3.2.27]
  COP1 (105113322): E3 ubiquitin-protein ligase COP1 isoform X1 [K10143; EC 2.3.2.27]
  105141480: E3 ubiquitin-protein ligase COP1-like isoform X1 [K10143; EC 2.3.2.27]
  105142661: WD repeat-containing protein RUP2-like [K10143; EC 2.3.2.27]
  105125450: adagio protein 3-like [K12116]
  105123750: adagio protein 3-like isoform X1 [K12116]
  105123308: zinc finger protein CONSTANS-LIKE 2-like [K12135]
  105136232: zinc finger protein CONSTANS-LIKE 2-like [K12135]
  105131489: zinc finger protein CONSTANS-LIKE 2 [K12135]
  105113887: protein HEADING DATE 3A [K16223]
  105134849: protein SUPPRESSOR OF PHYA-105 1 isoform X1 [K16240]
  105124292: protein SPA1-RELATED 2-like [K16240]
  SPA2 (105127362): protein SPA1-RELATED 2 [K16240]
  105111094: protein SPA1-RELATED 3 isoform X1 [K26557]
  HYH (105107201): transcription factor HY5-like isoform X1 [K16241]
  105136175: transcription factor HY5-like isoform X1 [K16241]
  105127059: transcription factor HY5-like isoform X1 [K16241]
